Organism: Trifolium pratense
Source: MapMan bin assignment (PLAZA 5.0)

Proton:monovalent cation antiporter (40):
TPR.G11835, TPR.G11865, TPR.G11899, TPR.G12487, TPR.G12512, TPR.G14699, TPR.G14702, TPR.G15346, TPR.G15347, TPR.G16224, TPR.G16399, TPR.G20218, TPR.G22488, TPR.G23995, TPR.G25682, TPR.G25687, TPR.G25712, TPR.G25713, TPR.G27842, TPR.G28230, TPR.G28677, TPR.G28678, TPR.G28686, TPR.G28688, TPR.G29285,
TPR.G29478, TPR.G29486, TPR.G30447, TPR.G30913, TPR.G33714, TPR.G35249, TPR.G35251, TPR.G35653, TPR.G3673, TPR.G36806, TPR.G37396, TPR.G4991, TPR.G6658, TPR.G6679, TPR.G8417

Proton:potassium cation antiporter (6):
TPR.G37729, TPR.G25481, TPR.G27719, TPR.G13009, TPR.G4440, TPR.G16905

MapMan bin: Solute transport > carrier-mediated transport > CPA superfamily > CPA-2 family
Identifier: 24.2.8.2
Parent bin: Solute transport > carrier-mediated transport > CPA superfamily
Child terms with annotated genes: Solute transport > carrier-mediated transport > CPA superfamily > CPA-2 family > proton:monovalent cation antiporter (CHX) (40); Solute transport > carrier-mediated transport > CPA superfamily > CPA-2 family > proton:potassium cation antiporter (KEA) (6)
